Organism: Lolium perenne
Source: MapMan bin assignment (PLAZA 5.0)

Genes assigned to this bin (3):
- V3.Lp_chr1_0G18034
- V3.Lp_chr1_0G19748
- V3.Lp_chr3_0G16126

MapMan bin: DNA damage response > nucleotide excision repair (NER) > global genome nucleotide excision repair (GG-NER) > UV-damaged DNA-binding protein (UV-DDB) heterodimer > ubiquitination complex adapter component DDB1
Identifier: 14.6.1.3.1
Parent bin: DNA damage response > nucleotide excision repair (NER) > global genome nucleotide excision repair (GG-NER) > UV-damaged DNA-binding protein (UV-DDB) heterodimer
